Cda
Organism: Mus musculus (translated from human by orthology)
Identifier: P56389
Protein name: Cytidine deaminase

Regulation collected from pathway and interaction resources:
1. Ar (Androgen receptor) regulates transcription of Cda [HTRIdb; PMID 20610535]
2. Gata1 (Erythroid transcription factor) induces transcription of Cda [ExTRI, NTNU.Curated, TRRUST, DoRothEA confidence D; PMID 14744791]
3. Binding partners, no direction known: Cda [HINT, HPRD, HuRI, IntAct; PMID 14983087, 15689149, 31515488, 32296183]; Fndc11 [HuRI, IntAct; PMID 25416956, 32296183]; Lnx1 [HINT, HuRI, IntAct; PMID 25910212, 25416956, 32296183]; Mef2a [KEGG]; Ntaq1 [HuRI, IntAct; PMID 25416956, 31515488, 32296183]; Plekhb2 [HuRI, IntAct; PMID 25416956, 32296183]; Sdcbp [HuRI, IntAct; PMID 25416956, 32296183]; Zbtb24 [HuRI, IntAct; PMID 25416956, 32296183]